Protoporphyrin-IX biosynthesis in Peterkaempfera bronchialis

Class: Porphyrin-containing compound metabolism. Proteins placed by automatic annotation (unreviewed entries).

Sub-pathway: 5-aminolevulinate from L-glutamyl-tRNA(Glu)
Step 1 of 2: glutamyl-tRNA reductase (EC 1.2.1.70). Genes: hemA (C7M71_017530, A0A345SYZ0)
  (S)-4-amino-5-oxopentanoate + tRNA(Glu) + NADP(+) = L-glutamyl-tRNA(Glu) + NADPH + H(+) [RHEA:12344]
Step 2 of 2: glutamate-1-semialdehyde 2,1-aminomutase (EC 5.4.3.8). Genes: hemL (C7M71_017650, A0A345SZ10)
  (S)-4-amino-5-oxopentanoate = 5-aminolevulinate [RHEA:14265]

Sub-pathway: coproporphyrinogen-III from 5-aminolevulinate
Step 1 of 4: porphobilinogen synthase (EC 4.2.1.24). Genes: C7M71_017545 (A0A345SYZ2)
  2 5-aminolevulinate = porphobilinogen + 2 H2O + H(+) [RHEA:24064]
Step 4 of 4: uroporphyrinogen decarboxylase (EC 4.1.1.37). Genes: hemE (C7M71_023300, A0A345T6K6)
  uroporphyrinogen III + 4 H(+) = coproporphyrinogen III + 4 CO2 [RHEA:19865]
